One subsystem of EMBL GEMs Mucinivorans hirudinis, a genome-scale metabolic model of Mucinivorans hirudinis: 7 reactions and 2 genes.
The model file names no subsystems; reactions are grouped by the subsystem or pathway that their identifiers have in BiGG, VMH, KEGG or MetaCyc, so a group may be only a fragment of its pathway.

reaction | equation | compartment | EC | gene rule | PMID
4 hydroxyphenylacetate 3 monooxygenase FADH2 | Flavin adenine dinucleotide reduced + O2 + 4-Hydroxyphenylacetate → Flavin adenine dinucleotide oxidized + H2O + 3-4-Dihydroxyphenylacetate | cytosol | 1.14.14.9 | WP_038656861.1 | -
3 4 dihydroxyphenylacetate 2 3 dioxygenase | O2 + 3-4-Dihydroxyphenylacetate → H+ + 2-Hydroxy-5-carboxymethylmuconate-Semialdehyde | cytosol | 1.13.11.15 | - | -
4 carboxy 2 hydroxymuconate 6 semialdehyde dehydrogenase | H2O + Nicotinamide adenine dinucleotide + 2-Hydroxy-5-carboxymethylmuconate-Semialdehyde → 2 H+ + Nicotinamide adenine dinucleotide - reduced + 5-Carboxymethyl-2-hydroxymuconate | cytosol | 1.2.1.60 | - | -
5 carboxymethyl 2 hydroxymuconate delta isomerase | 5-Carboxymethyl-2-hydroxymuconate → 5-Carboxy-2-oxohept-3-enedioate | cytosol | 5.3.3.10 | - | -
5 carboxy 2 oxohept 3 enedioate decarboxylation | H+ + 5-Carboxy-2-oxohept-3-enedioate → CO2 + 2-Hydroxyhepta-2-4-dienedioate | cytosol | - | WP_038655876.1 | -
2hh24dd hydratase | H2O + 2-Hydroxyhepta-2-4-dienedioate → 4-Hydroxy-2-ketopimelate | cytosol | - | - | -
4h2kpi Lyase | 4-Hydroxy-2-ketopimelate → Pyruvate + Succinic semialdehyde | cytosol | 4.1.2.52 | - | -

Subsystem: 4 hydroxyphenylacetate catabolism